Organism: Lampropedia puyangensis. Proteins placed by automatic annotation (unreviewed entries).

Member: dTDP-4-dehydrorhamnose 3,5-epimerase (EC 5.1.3.13). Genes: rfbC (E9531_13435, A0A4S8EV95)
  dTDP-4-dehydro-6-deoxy-alpha-D-glucose = dTDP-4-dehydro-beta-L-rhamnose [RHEA:16969]
Member: dTDP-4-dehydrorhamnose reductase (EC 1.1.1.133). Genes: rfbD (E9531_09000, A0A4S8F5R3)
  dTDP-beta-L-rhamnose + NADP(+) = dTDP-4-dehydro-beta-L-rhamnose + NADPH + H(+) [RHEA:21796]

Pathway: dTDP-L-rhamnose biosynthesis (carbohydrate biosynthesis) in Lampropedia puyangensis.
